Protein homeostasis > protein quality control > ribosome-associated chaperone activities > co-chaperone (ZRF)
Actinidia chinensis, MapMan bin assignment (PLAZA 5.0)

Identifier: 19.1.2.3
Parent bin: Protein homeostasis > protein quality control > ribosome-associated chaperone activities

Genes assigned to this bin (1):
- Actinidia01697
